# Pyruvate metabolism - Chrysemys picta (western painted turtle)
KEGG pathway cpic00620
Organism: Chrysemys picta (western painted turtle) (Eukaryotes > Animals > Reptiles > Testudines)
Genes are placed on KEGG's reference pathway by orthology. The organism may not use every step.
Class: Metabolism > Carbohydrate metabolism

## Pyruvate oxidation, pyruvate => acetyl-CoA (module M00307, complete in this genome)
Step 1: Pyruvate + Thiamin diphosphate => 2-(alpha-Hydroxyethyl)thiamine diphosphate. Pyruvate + Thiamin diphosphate <=> 2-(alpha-Hydroxyethyl)thiamine diphosphate + CO2 (R00014, EC 1.2.4.1). Catalysed by pyruvate dehydrogenase E1 component subunit alpha: PDHA1 (101941239); pyruvate dehydrogenase E1 component subunit beta: PDHB (101952237).
Step 2: 2-(alpha-Hydroxyethyl)thiamine diphosphate + Enzyme N6-(lipoyl)lysine <=> [Dihydrolipoyllysine-residue acetyltransferase] S-acetyldihydrolipoyllysine + Thiamin diphosphate (R03270, EC 1.2.4.1). Catalysed by pyruvate dehydrogenase E1 component subunit alpha: PDHA1; pyruvate dehydrogenase E1 component subunit beta: PDHB.
Step 3: [Dihydrolipoyllysine-residue acetyltransferase] S-acetyldihydrolipoyllysine <=> Acetyl-CoA + Enzyme N6-(dihydrolipoyl)lysine. Acetyl-CoA + Enzyme N6-(dihydrolipoyl)lysine <=> CoA + [Dihydrolipoyllysine-residue acetyltransferase] S-acetyldihydrolipoyllysine (R02569, EC 2.3.1.12). Catalysed by pyruvate dehydrogenase E2 component (dihydrolipoyllysine-residue acetyltransferase): DLAT (101941556).
Alternative to steps 1-3: Pyruvate => Acetyl-CoA. Pyruvate + CoA + NAD+ <=> Acetyl-CoA + CO2 + NADH + H+ (R00209, EC 1.2.1.104). Catalysed by pyruvate dehydrogenase E1 component subunit alpha: PDHA1; pyruvate dehydrogenase E1 component subunit beta: PDHB; dihydrolipoyl dehydrogenase: DLD (101942826); pyruvate dehydrogenase E2 component (dihydrolipoyllysine-residue acetyltransferase): DLAT.
Step 4: Enzyme N6-(dihydrolipoyl)lysine <=> Enzyme N6-(lipoyl)lysine. Enzyme N6-(dihydrolipoyl)lysine + NAD+ <=> Enzyme N6-(lipoyl)lysine + NADH + H+ (R07618, EC 1.8.1.4). Catalysed by dihydrolipoyl dehydrogenase: DLD.

## Further reactions
(S)-Malate <=> Pyruvate + CO2. (S)-Malate + NADP+ <=> Pyruvate + CO2 + NADPH + H+ (R00216, EC 1.1.1.40). Catalysed by malate dehydrogenase (oxaloacetate-decarboxylating)(NADP+): ME3 (101934479), ME1 (101940842).
Oxaloacetate <=> (S)-Malate. (S)-Malate + NAD+ <=> Oxaloacetate + NADH + H+ (R00342, EC 1.1.1.37). Catalysed by malate dehydrogenase: MDH1 (101947638); malate dehydrogenase: MDH2 (101934562).
Phosphoenolpyruvate => Pyruvate. ATP + Pyruvate <=> ADP + Phosphoenolpyruvate (R00200, EC 2.7.1.40). Catalysed by pyruvate kinase: PKM (101953167); pyruvate kinase isozymes R/L: PKLR (101940854).
Acetyl phosphate => Acetate. Acetyl phosphate + H2O <=> Acetate + Orthophosphate (R00317, EC 3.6.1.7). Catalysed by acylphosphatase: 101932476, ACYP1 (101936374), ACYP2 (101939401).
Acetyl-CoA => Acetate. Acetyl-CoA + H2O <=> CoA + Acetate (R00227, EC 3.1.2.1). Catalysed by acetyl-CoA hydrolase: ACOT12 (101931735).
Acetate <=> Acetyl adenylate. ATP + Acetate <=> Diphosphate + Acetyl adenylate (R00316, EC 6.2.1.1). Catalysed by acetyl-CoA synthetase: ACSS2 (101934135), ACSS1 (101937635), 101953820.
Acetyl adenylate <=> Acetyl-CoA. Acetyl adenylate + CoA <=> AMP + Acetyl-CoA (R00236, EC 6.2.1.1). Catalysed by acetyl-CoA synthetase: ACSS2, ACSS1, 101953820.
Acetyl-CoA => Acetoacetyl-CoA. 2 Acetyl-CoA <=> CoA + Acetoacetyl-CoA (R00238, EC 2.3.1.9). Catalysed by acetyl-CoA C-acetyltransferase: ACAT1 (101940997), ACAT2 (101943329).
(S)-Malate <=> Pyruvate. (S)-Malate + NAD+ <=> Pyruvate + CO2 + NADH + H+ (R00214, EC 1.1.1.38). Catalysed by malate dehydrogenase (oxaloacetate-decarboxylating): ME2 (101936362).
Pyruvate => Oxaloacetate. ATP + Pyruvate + HCO3- <=> ADP + Orthophosphate + Oxaloacetate (R00344, EC 6.4.1.1). Catalysed by pyruvate carboxylase: PC (101934002).
Acetyl-CoA => Malonyl-CoA. ATP + Acetyl-CoA + HCO3- <=> ADP + Orthophosphate + Malonyl-CoA (R00742, EC 6.4.1.2). Catalysed by acetyl-CoA carboxylase / biotin carboxylase 2: ACACB (101941488); acetyl-CoA carboxylase / biotin carboxylase 1: ACACA (101937007).
(R)-Lactate => Pyruvate. (R)-Lactate + 2 Ferricytochrome c <=> Pyruvate + 2 Ferrocytochrome c + 2 H+ (R00197, EC 1.1.2.4). Catalysed by D-lactate dehydrogenase (cytochrome): LDHD (101951904).
Phosphoenolpyruvate => Pyruvate. Nucleoside triphosphate + Pyruvate <=> NDP + Phosphoenolpyruvate (R02320, EC 2.7.1.40). Catalysed by pyruvate kinase: PKM; pyruvate kinase isozymes R/L: PKLR.
Oxaloacetate <=> Phosphoenolpyruvate. GTP + Oxaloacetate <=> GDP + Phosphoenolpyruvate + CO2 (R00431, EC 4.1.1.32). Catalysed by phosphoenolpyruvate carboxykinase (GTP): PCK2 (101941745), PCK1 (101949163).
Oxaloacetate <=> Phosphoenolpyruvate. ITP + Oxaloacetate <=> IDP + Phosphoenolpyruvate + CO2 (R00726, EC 4.1.1.32). Catalysed by phosphoenolpyruvate carboxykinase (GTP): PCK2, PCK1.
(S)-Malate <=> Fumarate. (S)-Malate <=> Fumarate + H2O (R01082, EC 4.2.1.2). Catalysed by fumarate hydratase, class II: FH (101954011).
(S)-Lactate <=> Pyruvate. (S)-Lactate + NAD+ <=> Pyruvate + NADH + H+ (R00703, EC 1.1.1.27). Catalysed by L-lactate dehydrogenase: LDHB (101938467), 101953234.
Ethanol <=> Acetaldehyde. Ethanol + NADP+ <=> Acetaldehyde + NADPH + H+ (R00746, EC 1.1.1.2). Catalysed by alcohol dehydrogenase (NADP+): AKR1A1 (101951623).
Acetaldehyde <=> Acetate. Acetaldehyde + NAD+ + H2O <=> Acetate + NADH + H+ (R00710, EC 1.2.1.3). Catalysed by aldehyde dehydrogenase (NAD+): ALDH3A2 (101940558), ALDH16A1 (101950187), ALDH2 (101952242); aldehyde dehydrogenase family 9 member A1: ALDH9A1 (101934924); aldehyde dehydrogenase family 7 member A1: ALDH7A1 (101937973).
Ethanol <=> Acetaldehyde. Ethanol + NAD+ <=> Acetaldehyde + NADH + H+ (R00754, EC 1.1.1.1). Catalysed by S-(hydroxymethyl)glutathione dehydrogenase / alcohol dehydrogenase: 101949414; alcohol dehydrogenase 1/7: 101948149, 101952436; alcohol dehydrogenase 4: 101948797.
(R)-S-Lactoylglutathione => (R)-Lactate. (R)-S-Lactoylglutathione + H2O <=> Glutathione + (R)-Lactate (R01736, EC 3.1.2.6). Catalysed by hydroxyacylglutathione hydrolase: HAGH (101939520).
(R)-Lactaldehyde <=> Methylglyoxal. (R)-Lactaldehyde + NAD+ <=> Methylglyoxal + NADH + H+ (R02527, EC 1.1.1.79). Catalysed by glyoxylate/hydroxypyruvate reductase: GRHPR (101939051), 101940973.
(R)-S-Lactoylglutathione <=> Methylglyoxal. (R)-S-Lactoylglutathione <=> Glutathione + Methylglyoxal (R02530, EC 4.4.1.5). Catalysed by lactoylglutathione lyase: GLO1 (101931813).

## Modules complete in this genome
Pyruvate oxidation, pyruvate => acetyl-CoA (M00307)
